Vitamin B2 metabolism in Ruminococcus sp SR1 5
Subsystem of AGORA2 Ruminococcus sp SR1 5, a genome-scale metabolic model of Ruminococcus sp SR1 5, version 2.01. It holds 11 reactions and 15 genes.

1. 3,4-Dihydroxy-2-butanone-4-phosphate synthase, EC 4.1.99.12
   D-ribulose 5-phosphate(2-) -> 3,4-dihydroxy-2-butanone 4-phosphate + Formate + proton  (cytosol)
   Genes: 657323.3.88_6.peg

2. riboflavin synthase, EC 2.5.1.9
   4-(1-D-Ribitylamino)-5-aminouracil + 3,4-dihydroxy-2-butanone 4-phosphate -> 6,7-Dimethyl-8-(1-D-ribityl)lumazine + 2 Water + hydrogenphosphate  (cytosol)
   Genes: 657323.3.89_8.peg

3. riboflavin synthase, EC 2.5.1.9
   2 6,7-Dimethyl-8-(1-D-ribityl)lumazine -> 4-(1-D-Ribitylamino)-5-aminouracil + Riboflavin  (cytosol)
   Genes: 657323.3.87_10.peg

4. Riboflavin Kinase, EC 2.7.1.26
   ATP + Riboflavin -> ADP + FMN + proton  (cytosol)
   Genes: 657323.3.1496_17_19.peg

5. FMN Adenylyltransferase, EC 2.7.7.2
   ATP + FMN + proton -> Flavin adenine dinucleotide oxidized + Diphosphate  (cytosol)
   Genes: 657323.3.1496_17_19.peg

6. diaminohydroxyphosphoribosylaminopryrimidine deaminase (25drapp), EC 3.5.4.26
   2,5-Diamino-6-(ribosylamino)-4-(3H)-pyrimidinone 5-phosphate + Water + proton -> 5-Amino-6-(5-phosphoribosylamino)uracil + Ammonium  (cytosol)
   Genes: 657323.3."85_2_5.peg or 657323.3.86_2_5".peg

7. 5-amino-6-(5-phosphoribosylamino)uracil reductase, EC 1.1.1.193
   5-Amino-6-(5-phosphoribosylamino)uracil + proton + Nicotinamide adenine dinucleotide phosphate - reduced -> 5-Amino-6-(5-phosphoribitylamino)uracil + Nicotinamide adenine dinucleotide phosphate  (cytosol)
   Genes: 657323.3."85_2_5.peg or 657323.3.86_2_5".peg

8. GTP cyclohydrolase II, EC 3.5.4.25
   GTP + 3 Water -> 2,5-Diamino-6-hydroxy-4-(5-phosphoribosylamino)-pyrimidine + Formate + 2 proton + Diphosphate  (cytosol)
   Genes: 657323.3.88_6.peg

9. diaminohydroxyphosphoribosylaminopyrimidine deaminase, EC 3.5.4.26
   2,5-Diamino-6-hydroxy-4-(5-phosphoribosylamino)-pyrimidine + Water + proton -> 5-Amino-6-(5-phosphoribosylamino)uracil + Ammonium  (cytosol)
   Genes: (657323.3.peg.85 and 657323.3.peg.86) or (657323.3.peg.85 and 657323.3.peg.86)

10. GTP diphosphokinase, EC 2.7.6.5
   ATP + GTP -> AMP + Guanosine 3-diphosphate 5-triphosphate + proton  (cytosol)
   Genes: 657323.3.peg.202 or 657323.3.peg.2481 or 657323.3.peg.3465 or 657323.3.peg.3486 or 657323.3.peg.374 or 657323.3.peg.3841

11. 5-Nucleotidase (dTMP), EC 3.1.3.35, 3.1.3.5, 3.1.3.89
   Water + NMN -> hydrogenphosphate + N-Ribosylnicotinamide  (cytosol)
   Genes: 657323.3.peg.1102